AGORA2 Lachnospira pectinoschiza ERR1022401: Reactions with no subsystem
Organism: Lachnospira pectinoschiza ERR1022401
1 reaction.

reaction | equation | compartment | EC | gene rule | PMID
bio1 | 0.0030965 10-Formyltetrahydrofolate + 0.0030965 2-Demethylmenaquinone 8 + 0.0030965 5-Methyltetrahydrofolate + 0.0030965 acyl carrier protein + 0.025011 Peptidoglycan polymer (n subunits) + 0.0030965 Adenosylcobalamin + 0.42793 L-alanine + 0.0030965 S-Adenosyl-L-methionine + 0.2467 L-arginine + 0.20083 L-asparagine + 0.20083 L-aspartate + 40.1102 ATP + 0.0030965 calcium(2+) + 0.0030965 Chloride + 0.010648 cardiolipin (tetraoctadecanoyl, n-C18:0) + 0.010648 cardiolipin (14-methyl-hexadecanoyl, anteiso-C17) + 0.010648 cardiolipin (15-methyl-hexadecanoyl, iso-C17) + 0.0030965 CoA + 0.0030965 Co2+ + 0.084104 CTP + 0.0030965 Cu2+ + 0.076147 L-cysteine + 0.020358 dATP + 0.011688 dCTP + 0.011688 dGTP + DNA replication + 0.020358 dTTP + 0.0030965 FAD + 0.0030965 Fe2+ + 0.0030965 Fe3+ + 0.21909 L-glutamine + 0.21909 L-glutamate + 0.50987 Glycine + 0.001806 glycerol teichoic acid (n=45), linked, unsubstituted + 0.001806 glycerol teichoic acid (n=45), linked, D-ala substituted + 0.001806 glycerol teichoic acid (n=45), linked, glucose substituted + 0.0030965 Reduced glutathione + 0.13541 GTP + 35.5403 H2O + 0.079264 L-histidine + 0.2418 L-isoleucine + 0.0030965 potassium + 0.37539 L-leucine + 0.28544 L-lysine + 0.1278 L-methionine + 0.0030965 magnesium + 0.0030965 Mn2+ + 0.0030965 Menaquinone 8 + 0.0030965 NAD+ + 0.0030965 NADP+ + 0.010648 phosphatidylethanolamine (dioctadecanoyl, n-C18:0) + 0.010648 Phosphatidylethanolamine (14-methyl-hexadecanoyl, anteiso-C17) + 0.010648 Phosphatidylethanolamine (15-methyl-hexadecanoyl, iso-C17) + 0.010648 Phosphatidylglycerol (dioctadecanoyl, n-C18:0) + 0.010648 Phosphatidylglycerol (14-methyl-hexadecanoyl, anteiso-C17) + 0.010648 Phosphatidylglycerol (15-methyl-hexadecanoyl, iso-C17) + 0.15452 L-phenylalanine + 0.0030965 Protoheme + 0.18435 L-proline + Protein biosynthesis + 0.0030965 Putrescine + 0.0030965 Pyridoxal 5-phosphate + 0.0030965 Ubiquinone-8 + 0.0030965 Riboflavin + RNA transcription + 0.17946 L-serine + 0.0030965 Siroheme + 0.0030965 sulfate + 0.0030965 Spermidine + 0.001885 minor teichoic acid (acetylgalactosamine glucose phosphate, n=30) + 0.0030965 5,6,7,8-Tetrahydrofolate + 0.0030965 Thiamine diphosphate + 0.21107 L-threonine + 0.047202 L-tryptophan + 0.12068 L-tyrosine + 0.025011 Undecaprenyl diphosphate + 0.090832 UTP + 0.35223 L-valine + 0.0030965 Zinc -> 0.025011 Peptidoglycan polymer (n-1 subunits) + 40 ADP + 0.0030965 apoprotein + Produced biomass + 0.0030965 Cobinamide + 0.0030965 5,6-Dimethylbenzimidazole + 40 H+ + 39.9969 phosphate + 0.48461 Diphosphate | cytoplasm | - | - | -